Organism: Citrullus lanatus subsp. vulgaris cv. Charleston Gray
Source: WatermelonCyc enzyme list, placed on PMN pathways by enzyme name (computationally predicted pathway/genome database)

Steps:
1. H+ + pyruvate + D-glyceraldehyde 3-phosphate => 1-deoxy-D-xylulose 5-phosphate + CO2 (EC 2.2.1.7)
   enzyme: 1-deoxy-D-xylulose-5-phosphate synthase, encoded by CLCG06G005530, CLCG06G013090, CLCG08G013060, CLCG10G007830, CLCG10G007840
2. 1-deoxy-D-xylulose 5-phosphate + NADPH + H+ => 2-C-methyl-D-erythritol 4-phosphate + NADP+ (EC 1.1.1.267)
   enzyme: 1-deoxy-D-xylulose 5-phosphate reductoisomerase, encoded by CLCG06G017010
3. H+ + 2-C-methyl-D-erythritol 4-phosphate + CTP => 4-(cytidine 5'-diphospho)-2-C-methyl-D-erythritol + diphosphate (EC 2.7.7.60)
   enzyme: 2-C-methyl-D-erythritol 4-phosphate cytidylyltransferase, encoded by CLCG10G007530
4. 4-(cytidine 5'-diphospho)-2-C-methyl-D-erythritol + ATP => H+ + 2-phospho-4-(cytidine 5'-diphospho)-2-C-methyl-D-erythritol + ADP (EC 2.7.1.148)
   enzyme: 4-(cytidine 5'-diphospho)-2-C-methyl-D-erythritol kinase, encoded by CLCG03G014320
5. 2-phospho-4-(cytidine 5'-diphospho)-2-C-methyl-D-erythritol => 2-C-methyl-D-erythritol-2,4-cyclodiphosphate + CMP (EC 4.6.1.12)
   enzyme: 2-C-methyl-D-erythritol 2,4-cyclodiphosphate synthase, encoded by CLCG07G007880
6. 2-C-methyl-D-erythritol-2,4-cyclodiphosphate + 2 reduced ferredoxin [iron-sulfur] cluster + H+ => (E)-4-hydroxy-3-methylbut-2-en-1-yl diphosphate + 2 oxidized ferredoxin [iron-sulfur] cluster + H2O (EC 1.17.7.1)
   enzyme: 4-hydroxy-3-methylbut-2-en-1-yl diphosphate synthase, encoded by CLCG03G002170
7. (E)-4-hydroxy-3-methylbut-2-en-1-yl diphosphate + 2 reduced ferredoxin [iron-sulfur] cluster + 2 H+ => 3-methylbut-3-en-1-yl diphosphate + 2 oxidized ferredoxin [iron-sulfur] cluster + H2O (EC 1.17.7.4)
   enzyme: isopentenyl-diphosphate:NAD(P)+ oxidoreductase, encoded by CLCG02G005330, CLCG00G005230, CLCG09G017830
8. 3-methylbut-3-en-1-yl diphosphate <=> prenyl diphosphate (EC 5.3.3.2)
   enzyme: isopentenyl-diphosphate Delta-isomerase, encoded by CLCG11G010680, CLCG09G003440, CLCG03G010650
9. (E)-4-hydroxy-3-methylbut-2-en-1-yl diphosphate + 2 reduced ferredoxin [iron-sulfur] cluster + 2 H+ => prenyl diphosphate + 2 oxidized ferredoxin [iron-sulfur] cluster + H2O (EC 1.17.7.4)
   enzyme: dimethylallyl-diphosphate:NAD(P)+ oxidoreductase, encoded by CLCG02G005330, CLCG00G005230, CLCG09G017830
   follows step 6

Genes (16): CLCG06G005530, CLCG06G013090, CLCG08G013060, CLCG10G007830, CLCG10G007840, CLCG06G017010, CLCG10G007530, CLCG03G014320, CLCG07G007880, CLCG03G002170, CLCG02G005330, CLCG00G005230, CLCG09G017830, CLCG11G010680, CLCG09G003440, CLCG03G010650

The pathway described above is: methylerythritol phosphate pathway II

Identifier: PWY-7560
Synonyms: nonmevalonate isopentenyl diphosphate biosynthesis; methylerythritol phosphate degradation; MEP degradation; deoxyxylulose phosphate pathway; DOXP pathway; Rohmer pathway; isopentenyl diphosphate biosynthesis -- mevalonate-independent; nonmevalonate isoprenoid pathway; MEP pathway
Pathway class: Methylerythritol Phosphate Pathways
Linked pathways: pyruvate -> Glycolysis; D-glyceraldehyde 3-phosphate -> Glycolysis; 3-methylbut-3-en-1-yl diphosphate -> geranyl diphosphate biosynthesis -> Polyprenyl Biosynthesis
Evidence in the reference record: computational

Summary (from the reference record of this pathway):
General Background The biosynthesis of isopentenyl diphosphate (IPP) can occur via two distinct routes: the mevalonate pathway I (MVA pathway) and the methylerythritol phosphate pathway I (MEP pathway, this pathway) [PMID 11078528]. In the former, IPP is synthesized from the condensation of three acetyl-CoA molecules; in the MEP pathway IPP is synthesized via the condensation of pyruvate and D-glyceraldehyde 3-phosphate. For many years, the MVA pathway was considered to be the sole source of IPP in all living organisms. However, several inconsistencies led to the discovery of the MEP pathway in bacteria and plants. In plants the MVA pathway is located in the cytosol whilst the MEP pathway is found in plastids. The MEP pathway is present in most eubacteria, unicellular green algae, the chloroplasts of phototrophic organisms and some unicellular eukaryotes related to photosynthetic phyla, such as the Plasmodium parasites [PMID 15473867]. About This Pathway Isopentenyl diphosphate (IPP) and its isomer dimethylallyl diphosphate (DMAPP) are the fundamental units in isoprenoid biosynthesis. Both are produced from D-glyceraldehyde 3-phosphate and pyruvate via this pathway. D-glyceraldehyde-3-phosphate and pyruvate are initially combined to yield 1-deoxy-D-xylulose 5-phosphate (DOXP). DOXP is then rearranged and reduced to generate the pathway's namesake compound, 2-C-methyl-D-erythritol 4-phosphate (MEP). Interestingly, two rather different enzymes, that share no sequence homology, are able to catalyze this reaction - the DXR enzymes, and the DRL (DXR-like) enzymes [PMID 20660776]. In the third reaction MEP is converted into 4-(cytidine 5'-diphospho)-2-C-methyl-D-erythritol, which is subsequently phosphorylated at the 2 position hydroxy group, yielding 2-phospho-4-(cytidine 5'-diphospho)-2-C-methyl-D-erythritol. This product is then converted into 2-C-methyl-D-erythritol-2,4-cyclodiphosphate. Subsequently, it is reduced to generate 1-hydroxy-2-methyl-2-(E)-butenyl 4-diphosphate [PMID 12198182]. This diphosphate compound is converted by a single enzyme into a 5-6:1 ratio of IPP and DMAPP in the final step. In Escherichia coli this ratio is subsequently adjusted to 3:7 by isopentenyl diphosphate isomerase. IPP and DMAPP serve as the basic building blocks of polyisoprenoid biosynthesis. The difference between this pathway variant and the bacterial variant described in methylerythritol phosphate pathway I is the conversion of 1-hydroxy-2-methyl-2-(E)-butenyl 4-diphosphate to 2-C-methyl-D-erythritol-2,4-cyclodiphosphate. In this variant, that enzyme utilizes ferredoxin as the electron donor (EC 1.17.7.1, (E)-4-hydroxy-3-methylbut-2-enyl-diphosphate synthase (ferredoxin)), while in the other variant the enzyme utilizes flavodoxin (EC-1.17.7.b). This pathway, which is not present in humans, is involved in production of phosphate-containing antigens recognized by γ-δ T lymphocytes [PMID 11675382].
